Thiamine metabolism - Denitrobacterium detoxificans
KEGG pathway ddt00730
Organism: Denitrobacterium detoxificans (Prokaryotes > Bacteria > Actinomycetota > Denitrobacterium)
Projected from a reference pathway through KEGG orthologs, so not all of it need apply to this organism.
Class: Metabolism > Metabolism of cofactors and vitamins

## Reactions
Adenylyl-[sulfur-carrier protein] => Thiocarboxy-[sulfur-carrier protein]. [Enzyme]-S-sulfanylcysteine + Adenylyl-[sulfur-carrier protein] + Reduced acceptor <=> AMP + Thiocarboxy-[sulfur-carrier protein] + [Enzyme]-cysteine + Acceptor (R07461, EC 2.8.1.4). Catalysed by tRNA uracil 4-sulfurtransferase: AAY81_05985.
4-Amino-2-methyl-5-(phosphooxymethyl)pyrimidine => 4-Amino-5-hydroxymethyl-2-methylpyrimidine diphosphate. ATP + 4-Amino-2-methyl-5-(phosphooxymethyl)pyrimidine <=> ADP + 4-Amino-5-hydroxymethyl-2-methylpyrimidine diphosphate (R04509, EC 2.7.4.7). Catalysed by hydroxymethylpyrimidine/phosphomethylpyrimidine kinase: AAY81_06895.
Thiamin monophosphate => Thiamine. Thiamin monophosphate + H2O <=> Thiamine + Orthophosphate (R02135, EC 3.1.3.100). Catalysed by ribosome biogenesis GTPase / thiamine phosphate phosphatase: AAY81_00160.
Thiamine => Thiamin diphosphate. ATP + Thiamine <=> AMP + Thiamin diphosphate (R00619, EC 2.7.6.2). Catalysed by thiamine pyrophosphokinase: AAY81_06900.
4-Amino-5-hydroxymethyl-2-methylpyrimidine => 4-Amino-2-methyl-5-(phosphooxymethyl)pyrimidine. ATP + 4-Amino-5-hydroxymethyl-2-methylpyrimidine <=> ADP + 4-Amino-2-methyl-5-(phosphooxymethyl)pyrimidine (R03471, EC 2.7.1.49). Catalysed by hydroxymethylpyrimidine/phosphomethylpyrimidine kinase: AAY81_06895.
Thiamin diphosphate => Thiamin monophosphate. Thiamin diphosphate + H2O <=> Thiamin monophosphate + Orthophosphate (R00615, EC 3.6.1.-). Catalysed by ribosome biogenesis GTPase / thiamine phosphate phosphatase: AAY81_00160.
Thiamin diphosphate => Thiamin triphosphate. Thiamin diphosphate + ADP <=> Thiamin triphosphate + AMP (R11319, EC 2.7.4.3). Catalysed by adenylate kinase: AAY81_07190.
D-Glyceraldehyde 3-phosphate + Pyruvate => 1-Deoxy-D-xylulose 5-phosphate. Pyruvate + D-Glyceraldehyde 3-phosphate <=> 1-Deoxy-D-xylulose 5-phosphate + CO2 (R05636, EC 2.2.1.7). Catalysed by 1-deoxy-D-xylulose-5-phosphate synthase: AAY81_03705.
[Enzyme]-cysteine + L-Cysteine => [Enzyme]-S-sulfanylcysteine. [Enzyme]-cysteine + L-Cysteine <=> [Enzyme]-S-sulfanylcysteine + L-Alanine (R07460, EC 2.8.1.7). Catalysed by cysteine desulfurase: AAY81_05400, AAY81_08685.
